# Valine, leucine and isoleucine degradation - Roseivirga spongicola
KEGG pathway rsr00280
Organism: Roseivirga spongicola (Prokaryotes > Bacteria > Bacteroidota > Roseivirga)
Genes are placed on KEGG's reference pathway by orthology. The organism may not use every step.
Class: Metabolism > Amino acid metabolism

[Propanoyl-CoA metabolism, propanoyl-CoA => succinyl-CoA (module M00741, partly present)]
(1) Propanoyl-CoA => (S)-Methylmalonyl-CoA. ATP + Propanoyl-CoA + HCO3- <=> ADP + Orthophosphate + (S)-Methylmalonyl-CoA (R01859, EC 6.4.1.3). Catalysed by propionyl-CoA carboxylase beta subunit: T7867_10350.
(2) (S)-Methylmalonyl-CoA <=> (R)-Methylmalonyl-CoA. (R)-Methylmalonyl-CoA <=> (S)-Methylmalonyl-CoA (R02765, EC 5.1.99.1). Catalysed by methylmalonyl-CoA/ethylmalonyl-CoA epimerase: mce (T7867_08440).
(3) (R)-Methylmalonyl-CoA <=> Succinyl-CoA (R00833, EC 5.4.99.2). Catalysed by methylmalonyl-CoA mutase: scpA (T7867_08130), T7867_08135.

[Further reactions]
* L-Leucine <=> 4-Methyl-2-oxopentanoate. L-Leucine + 2-Oxoglutarate <=> 4-Methyl-2-oxopentanoate + L-Glutamate (R01090, EC 2.6.1.42). Catalysed by branched-chain amino acid aminotransferase: T7867_01450, T7867_08455, T7867_12760.
* 4-Methyl-2-oxopentanoate + Thiamin diphosphate => 3-Methyl-1-hydroxybutyl-ThPP. 4-Methyl-2-oxopentanoate + Thiamin diphosphate <=> 3-Methyl-1-hydroxybutyl-ThPP + CO2 (R07601, EC 1.2.4.4). Catalysed by 2-oxoisovalerate dehydrogenase E1 component: T7867_08770, T7867_18675.
* 3-Methyl-1-hydroxybutyl-ThPP + Enzyme N6-(lipoyl)lysine <=> [Dihydrolipoyllysine-residue (2-methylpropanoyl)transferase] S-(3-methylbutanoyl)dihydrolipoyllysine + Thiamin diphosphate (R07602, EC 1.2.4.4). Catalysed by 2-oxoisovalerate dehydrogenase E1 component: T7867_08770, T7867_18675.
* Enzyme N6-(dihydrolipoyl)lysine => Enzyme N6-(lipoyl)lysine. Enzyme N6-(dihydrolipoyl)lysine + NAD+ <=> Enzyme N6-(lipoyl)lysine + NADH + H+ (R07618, EC 1.8.1.4). Catalysed by dihydrolipoyl dehydrogenase: lpdA (T7867_03445), lpdA (T7867_08530).
* (S)-3-Hydroxy-3-methylglutaryl-CoA => Acetoacetate. (S)-3-Hydroxy-3-methylglutaryl-CoA <=> Acetyl-CoA + Acetoacetate (R01360, EC 4.1.3.4). Catalysed by hydroxymethylglutaryl-CoA lyase: T7867_14760.
* L-Leucine <=> 4-Methyl-2-oxopentanoate. L-Leucine + H2O + NAD+ <=> 4-Methyl-2-oxopentanoate + Ammonia + NADH + H+ (R01088, EC 1.4.1.9). Catalysed by leucine dehydrogenase: T7867_02605.
* 3-Methyl-2-oxobutanoic acid + Thiamin diphosphate => 2-Methyl-1-hydroxypropyl-ThPP. 3-Methyl-2-oxobutanoic acid + Thiamin diphosphate <=> 2-Methyl-1-hydroxypropyl-ThPP + CO2 (R07599, EC 1.2.4.4). Catalysed by 2-oxoisovalerate dehydrogenase E1 component: T7867_08770, T7867_18675.
* 2-Methyl-1-hydroxypropyl-ThPP + Enzyme N6-(lipoyl)lysine <=> [Dihydrolipoyllysine-residue (2-methylpropanoyl)transferase] S-(2-methylpropanoyl)dihydrolipoyllysine + Thiamin diphosphate (R07600, EC 1.2.4.4). Catalysed by 2-oxoisovalerate dehydrogenase E1 component: T7867_08770, T7867_18675.
* (S)-3-Methyl-2-oxopentanoic acid + Thiamin diphosphate => 2-Methyl-1-hydroxybutyl-ThPP. (S)-3-Methyl-2-oxopentanoic acid + Thiamin diphosphate <=> 2-Methyl-1-hydroxybutyl-ThPP + CO2 (R07603, EC 1.2.4.4). Catalysed by 2-oxoisovalerate dehydrogenase E1 component: T7867_08770, T7867_18675.
* Enzyme N6-(lipoyl)lysine + 2-Methyl-1-hydroxybutyl-ThPP => [Dihydrolipoyllysine-residue (2-methylpropanoyl)transferase] S-(2-methylbutanoyl)dihydrolipoyllysine + Thiamin diphosphate. 2-Methyl-1-hydroxybutyl-ThPP + Enzyme N6-(lipoyl)lysine <=> [Dihydrolipoyllysine-residue (2-methylpropanoyl)transferase] S-(2-methylbutanoyl)dihydrolipoyllysine + Thiamin diphosphate (R07604, EC 1.2.4.4). Catalysed by 2-oxoisovalerate dehydrogenase E1 component: T7867_08770, T7867_18675.
* 2-Methylbut-2-enoyl-CoA => (2S,3S)-3-Hydroxy-2-methylbutanoyl-CoA. (2S,3S)-3-Hydroxy-2-methylbutanoyl-CoA <=> 2-Methylbut-2-enoyl-CoA + H2O (R04204, EC 4.2.1.17). Catalysed by enoyl-CoA hydratase: T7867_11615.
* 2-Methylacetoacetyl-CoA => Propanoyl-CoA + Acetyl-CoA. Propanoyl-CoA + Acetyl-CoA <=> CoA + 2-Methylacetoacetyl-CoA (R00927, EC 2.3.1.16). Catalysed by acetyl-CoA acyltransferase: T7867_06430.
* Acetyl-CoA <=> Acetoacetyl-CoA. 2 Acetyl-CoA <=> CoA + Acetoacetyl-CoA (R00238, EC 2.3.1.16, 2.3.1.9). Catalysed by acetyl-CoA C-acetyltransferase: T7867_18635; acetyl-CoA acyltransferase: T7867_06430.
* 2-Methylprop-2-enoyl-CoA => (S)-3-Hydroxyisobutyryl-CoA. 2-Methylprop-2-enoyl-CoA + H2O <=> (S)-3-Hydroxyisobutyryl-CoA (R04224, EC 4.2.1.17). Catalysed by enoyl-CoA hydratase: T7867_11615.
* (S)-Methylmalonate semialdehyde => Methylmalonate. (S)-Methylmalonate semialdehyde + NAD+ + H2O <=> Methylmalonate + NADH + H+ (R03869, EC 1.2.1.3). Catalysed by aldehyde dehydrogenase (NAD+): T7867_18870.
* 3-Methylcrotonyl-CoA <=> 3-Hydroxyisovaleryl-CoA. 3-Hydroxyisovaleryl-CoA <=> 3-Methylcrotonyl-CoA + H2O (R04137, EC 4.2.1.17). Catalysed by enoyl-CoA hydratase: T7867_11615.
* Acetoacetate <=> Acetoacetyl-CoA. Succinyl-CoA + Acetoacetate <=> Succinate + Acetoacetyl-CoA (R00410, EC 2.8.3.5). Catalysed by 3-oxoacid CoA-transferase subunit A: T7867_17610; 3-oxoacid CoA-transferase subunit B: T7867_17615.
* L-Valine <=> 3-Methyl-2-oxobutanoic acid. L-Valine + 2-Oxoglutarate <=> 3-Methyl-2-oxobutanoic acid + L-Glutamate (R01214, EC 2.6.1.42). Catalysed by branched-chain amino acid aminotransferase: T7867_01450, T7867_08455, T7867_12760.
* L-Valine <=> 3-Methyl-2-oxobutanoic acid. L-Valine + H2O + NAD+ <=> 3-Methyl-2-oxobutanoic acid + Ammonia + NADH + H+ (R01434, EC 1.4.1.9). Catalysed by leucine dehydrogenase: T7867_02605.
* L-Isoleucine <=> (S)-3-Methyl-2-oxopentanoic acid. L-Isoleucine + 2-Oxoglutarate <=> (S)-3-Methyl-2-oxopentanoic acid + L-Glutamate (R02199, EC 2.6.1.42). Catalysed by branched-chain amino acid aminotransferase: T7867_01450, T7867_08455, T7867_12760.
